Hydrolases: acting on peptide bonds (peptidases) (EC 3.4) in the metabolic network seed_Seed242231_4 of Neisseria gonorrhoeae (strain ATCC 700825 / FA 1090)

- RXN0-6974.c (rxn12635): glycyl-L-methionine + H2O <=> glycine + L-methionine [cytoplasm]. Genes: peg.1086 or peg.1838 or peg.72. EC 3.4.13.18
- RXN0-6976.c (rxn12639): L-alanine + L-glutamine <=> L-alanyl-L-glutamine + H2O [cytoplasm]. Genes: peg.1086 or peg.1838 or peg.72. EC 3.4.13.18
- RXN0-6977.c (rxn12641): L-alanine + glycine <=> L-alanylglycine + H2O [cytoplasm]. Genes: peg.1086 or peg.1838 or peg.72. EC 3.4.11.1, 3.4.11.2, 3.4.13.18, 3.4.13.19
- RXN0-6978.c (rxn12642): L-alanine + L-histidine <=> L-alanyl-L-histidine + H2O [cytoplasm]. Genes: peg.1086 or peg.1838 or peg.72. EC 3.4.13.18
- RXN0-6983.c (rxn12646): glycyl-L-glutamine + H2O <=> glycine + L-glutamine [cytoplasm]. Genes: peg.1086 or peg.1838 or peg.72. EC 3.4.13.18
- Gly-Cys aminopeptidase (rxn12844): glycine + L-cysteine <=> Gly-Cys + H2O [cytoplasm]. Genes: peg.1086 or peg.1838 or peg.72. EC 3.4.11.2
- Gly-Try aminopeptidase (rxn12847): L-tyrosine + glycine <=> Gly-Tyr + H2O [cytoplasm]. Genes: peg.1086 or peg.1838 or peg.72. EC 3.4.11.2
- Gly-Phe aminopeptidase (rxn12846): glycine + L-phenylalanine <=> Gly-Phe + H2O [cytoplasm]. Genes: peg.1086 or peg.1838 or peg.72. EC 3.4.11.2
- RXN0-6975.c (rxn12633): L-alanine + L-aspartate <=> L-alanyl-L-aspartate + H2O [cytoplasm]. Genes: peg.1086 or peg.1838 or peg.72. EC 3.4.13.18
- RXN0-6979.c (rxn12643): L-alanine + L-leucine <=> L-alanyl-L-leucine + H2O [cytoplasm]. Genes: peg.1086 or peg.1838 or peg.72. EC 3.4.13.18
- RXN0-6987.c (rxn12637): L-aspartate + glycine <=> glycyl-L-aspartate + H2O [cytoplasm]. Genes: peg.1086 or peg.1838 or peg.72. EC 3.4.13.18
- Gly-Leu aminopeptidase (rxn12845): L-leucine + glycine <=> glycyl-L-leucine + H2O [cytoplasm]. Genes: peg.1086 or peg.1838 or peg.72. EC 3.4.11.2
- L-cysteinylglycine dipeptidase (rxn00650): L-cysteinylglycine + H2O <=> glycine + L-cysteine [cytoplasm]. Genes: peg.1086 or peg.1838 or peg.72. EC 3.4.11.1, 3.4.11.2, 3.4.11.23, 3.4.13.18
